DTTP biosynthesis in Kribbella italica

Class: Pyrimidine metabolism. Proteins placed by automatic annotation (unreviewed entries).

Member: thymidylate synthase (EC 2.1.1.45). Genes: thyA (HDA39_004726, A0A7W9MW81)
  dUMP + (6R)-5,10-methylene-5,6,7,8-tetrahydrofolate = 7,8-dihydrofolate + dTMP [RHEA:12104]
